2-deoxy-D-ribose 1-phosphate degradation in Robinsoniella peoriensis

Class: Carbohydrate degradation. Proteins placed by automatic annotation (unreviewed entries).

Sub-pathway: D-glyceraldehyde 3-phosphate and acetaldehyde from 2-deoxy-alpha-D-ribose 1-phosphate
Step 2 of 2: deoxyribose-phosphate aldolase (EC 4.1.2.4). Genes: deoC_2 (DSM106044_04854, A0A4U8Q208), deoC_1 (DSM106044_04339, A0A4U8Q2F2)
  2-deoxy-D-ribose 5-phosphate = D-glyceraldehyde 3-phosphate + acetaldehyde [RHEA:12821]
